# RNA processing > RNA modification > tRNA-derived fragment biogenesis

Organism: Spirodela polyrhiza
Source: MapMan bin assignment (PLAZA 5.0)

RNA processing > RNA modification > tRNA-derived fragment biogenesis > T2-type RNase (RNS) (3):
Spipo4G0023600, Spipo4G0024200, Spipo4G0085500

Identifier: 16.5.11
Parent bin: RNA processing > RNA modification
Child terms with annotated genes: RNA processing > RNA modification > tRNA-derived fragment biogenesis > T2-type RNase (RNS) (3)
